Multi-process regulation > circadian clock system > evening element regulation
Fragaria vesca, MapMan bin assignment (PLAZA 5.0)

Identifier: 27.1.6
Parent bin: Multi-process regulation > circadian clock system
Child terms with annotated genes: Multi-process regulation > circadian clock system > evening element regulation > transcriptional co-activator (LNK) (1); Multi-process regulation > circadian clock system > evening element regulation > clock factor (REVEILLE) (3); Multi-process regulation > circadian clock system > evening element regulation > Evening Complex (EC) (6)

Multi-process regulation > circadian clock system > evening element regulation > transcriptional co-activator (LNK) (1):
FvH4_7g02700

Multi-process regulation > circadian clock system > evening element regulation > clock factor (REVEILLE) (3):
- FvH4_6g15160
- FvH4_7g30300
- FvH4_7g15140

Multi-process regulation > circadian clock system > evening element regulation > Evening Complex (EC) (6):
FvH4_6g34620, FvH4_7g24450, FvH4_1g08320, FvH4_6g32780, FvH4_3g36890, FvH4_2g32300
